Pathway: Fatty acid degradation - Pseudomonas germanica
KEGG pathway pgf00071
Organism: Pseudomonas germanica (Prokaryotes > Bacteria > other Gammaproteobacteria > Pseudomonas)
The steps and any description are KEGG's general ones. This genome's genes are matched to them by orthology.
Only part of this genome's gene assignments is listed here.
Class: Metabolism > Lipid metabolism

beta-Oxidation (module M00087, complete in this genome)
1) Palmitoyl-CoA => trans-Hexadec-2-enoyl-CoA. Palmitoyl-CoA + FAD <=> trans-Hexadec-2-enoyl-CoA + FADH2 (R01279, EC 1.3.8.7). Catalysed by acyl-CoA dehydrogenase: J0G10_10435.
2) trans-Hexadec-2-enoyl-CoA <=> (S)-3-Hydroxyhexadecanoyl-CoA. (S)-3-Hydroxyhexadecanoyl-CoA <=> trans-Hexadec-2-enoyl-CoA + H2O (R04738, EC 4.2.1.17). Catalysed by enoyl-CoA hydratase: J0G10_15610; 3-hydroxyacyl-CoA dehydrogenase / enoyl-CoA hydratase / 3-hydroxybutyryl-CoA epimerase: J0G10_10070; 3-hydroxyacyl-CoA dehydrogenase / enoyl-CoA hydratase / 3-hydroxybutyryl-CoA epimerase / enoyl-CoA isomerase: fadB (J0G10_20855).
3) (S)-3-Hydroxyhexadecanoyl-CoA <=> 3-Oxopalmitoyl-CoA. (S)-3-Hydroxyhexadecanoyl-CoA + NAD+ <=> 3-Oxopalmitoyl-CoA + NADH + H+ (R04737, EC 1.1.1.35). Catalysed by 3-hydroxyacyl-CoA dehydrogenase / enoyl-CoA hydratase / 3-hydroxybutyryl-CoA epimerase: J0G10_10070; 3-hydroxyacyl-CoA dehydrogenase / enoyl-CoA hydratase / 3-hydroxybutyryl-CoA epimerase / enoyl-CoA isomerase: fadB.
4) 3-Oxopalmitoyl-CoA <=> Tetradecanoyl-CoA + Acetyl-CoA. Tetradecanoyl-CoA + Acetyl-CoA <=> CoA + 3-Oxopalmitoyl-CoA (R03991, EC 2.3.1.16). Catalysed by acetyl-CoA acyltransferase: fadA (J0G10_20850).
5) Tetradecanoyl-CoA => trans-Tetradec-2-enoyl-CoA. Tetradecanoyl-CoA + FAD <=> trans-Tetradec-2-enoyl-CoA + FADH2 (R03990, EC 1.3.8.7). Catalysed by acyl-CoA dehydrogenase: J0G10_10435.
6) trans-Tetradec-2-enoyl-CoA <=> (S)-3-Hydroxytetradecanoyl-CoA. (S)-3-Hydroxytetradecanoyl-CoA <=> trans-Tetradec-2-enoyl-CoA + H2O (R04740, EC 4.2.1.17). Catalysed by enoyl-CoA hydratase: J0G10_15610; 3-hydroxyacyl-CoA dehydrogenase / enoyl-CoA hydratase / 3-hydroxybutyryl-CoA epimerase: J0G10_10070; 3-hydroxyacyl-CoA dehydrogenase / enoyl-CoA hydratase / 3-hydroxybutyryl-CoA epimerase / enoyl-CoA isomerase: fadB.
7) (S)-3-Hydroxytetradecanoyl-CoA <=> 3-Oxotetradecanoyl-CoA. (S)-3-Hydroxytetradecanoyl-CoA + NAD+ <=> 3-Oxotetradecanoyl-CoA + NADH (R04739, EC 1.1.1.35). Catalysed by 3-hydroxyacyl-CoA dehydrogenase / enoyl-CoA hydratase / 3-hydroxybutyryl-CoA epimerase: J0G10_10070; 3-hydroxyacyl-CoA dehydrogenase / enoyl-CoA hydratase / 3-hydroxybutyryl-CoA epimerase / enoyl-CoA isomerase: fadB.
8) 3-Oxotetradecanoyl-CoA <=> Lauroyl-CoA + Acetyl-CoA. Lauroyl-CoA + Acetyl-CoA <=> CoA + 3-Oxotetradecanoyl-CoA (R03858, EC 2.3.1.16). Catalysed by acetyl-CoA acyltransferase: fadA.
9) Lauroyl-CoA => 2-trans-Dodecenoyl-CoA. Lauroyl-CoA + FAD <=> 2-trans-Dodecenoyl-CoA + FADH2 (R03857, EC 1.3.8.7). Catalysed by acyl-CoA dehydrogenase: J0G10_10435.
10) 2-trans-Dodecenoyl-CoA <=> (S)-3-Hydroxydodecanoyl-CoA. (S)-3-Hydroxydodecanoyl-CoA <=> 2-trans-Dodecenoyl-CoA + H2O (R04170, EC 4.2.1.17). Catalysed by enoyl-CoA hydratase: J0G10_15610; 3-hydroxyacyl-CoA dehydrogenase / enoyl-CoA hydratase / 3-hydroxybutyryl-CoA epimerase: J0G10_10070; 3-hydroxyacyl-CoA dehydrogenase / enoyl-CoA hydratase / 3-hydroxybutyryl-CoA epimerase / enoyl-CoA isomerase: fadB.
11) (S)-3-Hydroxydodecanoyl-CoA <=> 3-Oxododecanoyl-CoA. (S)-3-Hydroxydodecanoyl-CoA + NAD+ <=> 3-Oxododecanoyl-CoA + NADH + H+ (R04741, EC 1.1.1.35). Catalysed by 3-hydroxyacyl-CoA dehydrogenase / enoyl-CoA hydratase / 3-hydroxybutyryl-CoA epimerase: J0G10_10070; 3-hydroxyacyl-CoA dehydrogenase / enoyl-CoA hydratase / 3-hydroxybutyryl-CoA epimerase / enoyl-CoA isomerase: fadB.
12) 3-Oxododecanoyl-CoA <=> Decanoyl-CoA + Acetyl-CoA. Decanoyl-CoA + Acetyl-CoA <=> CoA + 3-Oxododecanoyl-CoA (R04742, EC 2.3.1.16). Catalysed by acetyl-CoA acyltransferase: fadA.
13) Decanoyl-CoA => trans-Dec-2-enoyl-CoA. Decanoyl-CoA + FAD <=> trans-Dec-2-enoyl-CoA + FADH2 (R04754, EC 1.3.8.7). Catalysed by acyl-CoA dehydrogenase: J0G10_10435.
14) trans-Dec-2-enoyl-CoA <=> (S)-Hydroxydecanoyl-CoA. (S)-Hydroxydecanoyl-CoA <=> trans-Dec-2-enoyl-CoA + H2O (R04744, EC 4.2.1.17). Catalysed by enoyl-CoA hydratase: J0G10_15610; 3-hydroxyacyl-CoA dehydrogenase / enoyl-CoA hydratase / 3-hydroxybutyryl-CoA epimerase: J0G10_10070; 3-hydroxyacyl-CoA dehydrogenase / enoyl-CoA hydratase / 3-hydroxybutyryl-CoA epimerase / enoyl-CoA isomerase: fadB.
15) (S)-Hydroxydecanoyl-CoA <=> 3-Oxodecanoyl-CoA. Reaction R04743.
16) 3-Oxodecanoyl-CoA <=> Octanoyl-CoA + Acetyl-CoA. Octanoyl-CoA + Acetyl-CoA <=> CoA + 3-Oxodecanoyl-CoA (R03778, EC 2.3.1.16). Catalysed by acetyl-CoA acyltransferase: fadA.
17) Octanoyl-CoA => trans-Oct-2-enoyl-CoA. Octanoyl-CoA + FAD <=> trans-Oct-2-enoyl-CoA + FADH2 (R03777, EC 1.3.8.7). Catalysed by acyl-CoA dehydrogenase: J0G10_10435.
18) trans-Oct-2-enoyl-CoA <=> (S)-3-Hydroxyoctanoyl-CoA. (S)-3-Hydroxyoctanoyl-CoA <=> trans-Oct-2-enoyl-CoA + H2O (R04746, EC 4.2.1.17). Catalysed by enoyl-CoA hydratase: J0G10_15610; 3-hydroxyacyl-CoA dehydrogenase / enoyl-CoA hydratase / 3-hydroxybutyryl-CoA epimerase: J0G10_10070; 3-hydroxyacyl-CoA dehydrogenase / enoyl-CoA hydratase / 3-hydroxybutyryl-CoA epimerase / enoyl-CoA isomerase: fadB.
19) (S)-3-Hydroxyoctanoyl-CoA <=> 3-Oxooctanoyl-CoA. (S)-3-Hydroxyoctanoyl-CoA + NAD+ <=> 3-Oxooctanoyl-CoA + NADH + H+ (R04745, EC 1.1.1.35). Catalysed by 3-hydroxyacyl-CoA dehydrogenase / enoyl-CoA hydratase / 3-hydroxybutyryl-CoA epimerase: J0G10_10070; 3-hydroxyacyl-CoA dehydrogenase / enoyl-CoA hydratase / 3-hydroxybutyryl-CoA epimerase / enoyl-CoA isomerase: fadB.
20) 3-Oxooctanoyl-CoA <=> Hexanoyl-CoA + Acetyl-CoA. Hexanoyl-CoA + Acetyl-CoA <=> CoA + 3-Oxooctanoyl-CoA (R04747, EC 2.3.1.16). Catalysed by acetyl-CoA acyltransferase: fadA.
21) Hexanoyl-CoA => trans-Hex-2-enoyl-CoA. Hexanoyl-CoA + FAD <=> trans-Hex-2-enoyl-CoA + FADH2 (R04751, EC 1.3.8.7). Catalysed by acyl-CoA dehydrogenase: J0G10_10435.
22) trans-Hex-2-enoyl-CoA <=> (S)-Hydroxyhexanoyl-CoA. (S)-Hydroxyhexanoyl-CoA <=> trans-Hex-2-enoyl-CoA + H2O (R04749, EC 4.2.1.17). Catalysed by enoyl-CoA hydratase: J0G10_15610; 3-hydroxyacyl-CoA dehydrogenase / enoyl-CoA hydratase / 3-hydroxybutyryl-CoA epimerase: J0G10_10070; 3-hydroxyacyl-CoA dehydrogenase / enoyl-CoA hydratase / 3-hydroxybutyryl-CoA epimerase / enoyl-CoA isomerase: fadB.
23) (S)-Hydroxyhexanoyl-CoA <=> 3-Oxohexanoyl-CoA. (S)-Hydroxyhexanoyl-CoA + NAD+ <=> 3-Oxohexanoyl-CoA + NADH + H+ (R04748, EC 1.1.1.35). Catalysed by 3-hydroxyacyl-CoA dehydrogenase / enoyl-CoA hydratase / 3-hydroxybutyryl-CoA epimerase: J0G10_10070; 3-hydroxyacyl-CoA dehydrogenase / enoyl-CoA hydratase / 3-hydroxybutyryl-CoA epimerase / enoyl-CoA isomerase: fadB.
24) 3-Oxohexanoyl-CoA <=> Butanoyl-CoA + Acetyl-CoA. Acetyl-CoA + Butanoyl-CoA <=> CoA + 3-Oxohexanoyl-CoA (R01177, EC 2.3.1.16, 2.3.1.9). Catalysed by acetyl-CoA C-acetyltransferase: J0G10_04405, J0G10_10065, J0G10_12335; acetyl-CoA acyltransferase: fadA.
25) Butanoyl-CoA => Crotonoyl-CoA. Butanoyl-CoA + FAD <=> FADH2 + Crotonoyl-CoA (R01175, EC 1.3.8.7). Catalysed by acyl-CoA dehydrogenase: J0G10_10435.
26) Crotonoyl-CoA <=> (S)-3-Hydroxybutanoyl-CoA. (S)-3-Hydroxybutanoyl-CoA <=> Crotonoyl-CoA + H2O (R03026, EC 4.2.1.17). Catalysed by enoyl-CoA hydratase: J0G10_15610; 3-hydroxyacyl-CoA dehydrogenase / enoyl-CoA hydratase / 3-hydroxybutyryl-CoA epimerase: J0G10_10070; 3-hydroxyacyl-CoA dehydrogenase / enoyl-CoA hydratase / 3-hydroxybutyryl-CoA epimerase / enoyl-CoA isomerase: fadB.
27) (S)-3-Hydroxybutanoyl-CoA <=> Acetoacetyl-CoA. (S)-3-Hydroxybutanoyl-CoA + NAD+ <=> Acetoacetyl-CoA + NADH + H+ (R01975, EC 1.1.1.35). Catalysed by 3-hydroxyacyl-CoA dehydrogenase / enoyl-CoA hydratase / 3-hydroxybutyryl-CoA epimerase: J0G10_10070; 3-hydroxyacyl-CoA dehydrogenase / enoyl-CoA hydratase / 3-hydroxybutyryl-CoA epimerase / enoyl-CoA isomerase: fadB.
28) Acetoacetyl-CoA <=> Acetyl-CoA. 2 Acetyl-CoA <=> CoA + Acetoacetyl-CoA (R00238, EC 2.3.1.16, 2.3.1.9). Catalysed by acetyl-CoA C-acetyltransferase: J0G10_04405, J0G10_10065, J0G10_12335; acetyl-CoA acyltransferase: fadA.

Further reactions
* Hexadecanoic acid <=> Palmitoyl-CoA. ATP + Hexadecanoic acid + CoA <=> AMP + Palmitoyl-CoA + Diphosphate (R01280, EC 6.2.1.3). Catalysed by long-chain-fatty-acid---CoA ligase: J0G10_23205, fadD1 (J0G10_23985), fadD2 (J0G10_23990).
* (S)-3-Hydroxybutanoyl-CoA <=> (R)-3-Hydroxybutanoyl-CoA (R03276, EC 5.1.2.3). Catalysed by 3-hydroxyacyl-CoA dehydrogenase / enoyl-CoA hydratase / 3-hydroxybutyryl-CoA epimerase: J0G10_10070; 3-hydroxyacyl-CoA dehydrogenase / enoyl-CoA hydratase / 3-hydroxybutyryl-CoA epimerase / enoyl-CoA isomerase: fadB.
* cis,cis-3,6-Dodecadienoyl-CoA <=> trans,cis-Lauro-2,6-dienoyl-CoA (R04756, EC 5.3.3.8). Catalysed by 3-hydroxyacyl-CoA dehydrogenase / enoyl-CoA hydratase / 3-hydroxybutyryl-CoA epimerase / enoyl-CoA isomerase: fadB.
* Primary alcohol <=> Aldehyde. Primary alcohol + NAD+ <=> Aldehyde + NADH + H+ (R00623, EC 1.1.1.1). Catalysed by S-(hydroxymethyl)glutathione dehydrogenase / alcohol dehydrogenase: J0G10_06900; alcohol dehydrogenase: yiaY (J0G10_07855).

Modules complete in this genome
* beta-Oxidation, acyl-CoA synthesis (M00086)
* beta-Oxidation (M00087)
